Pyridoxine 5'-phosphate biosynthesis in Bordetella pertussis 18323

Class: Cofactor biosynthesis. Proteins placed by automatic annotation (unreviewed entries).

Sub-pathway: pyridoxine 5'-phosphate from D-erythrose 4-phosphate
Step 3 of 5: phosphoserine transaminase (EC 2.6.1.52). Genes: serC (BN118_1284, A0A0T7CME3)
  O-phospho-L-serine + 2-oxoglutarate = 3-phosphooxypyruvate + L-glutamate [RHEA:14329]
  4-(phosphooxy)-L-threonine + 2-oxoglutarate = (R)-3-hydroxy-2-oxo-4-phosphooxybutanoate + L-glutamate [RHEA:16573]
Step 5 of 5: pyridoxine 5'-phosphate synthase (EC 2.6.99.2). Genes: pdxJ (BN118_2051, A0A0T7CLX7)
  3-amino-2-oxopropyl phosphate + 1-deoxy-D-xylulose 5-phosphate = pyridoxine 5'-phosphate + phosphate + 2 H2O + H(+) [RHEA:15265]
